Phosphatidylethanolamine biosynthesis in Flexibacter flexilis DSM 6793

Class: Phospholipid metabolism. Proteins placed by automatic annotation (unreviewed entries).

Sub-pathway: phosphatidylethanolamine from CDP-diacylglycerol
Step 2 of 2: phosphatidylserine decarboxylase (EC 4.1.1.65). Genes: psd (SAMN05421780_102353, A0A1I1FWR4)
  a 1,2-diacyl-sn-glycero-3-phospho-L-serine + H(+) = a 1,2-diacyl-sn-glycero-3-phosphoethanolamine + CO2 [RHEA:20828]
